One subsystem of EMBL GEMs Clostridium grantii DSM 8605, a genome-scale metabolic model of Clostridium grantii DSM 8605: 4 reactions and 1 gene.
The model file names no subsystems; reactions are grouped by the subsystem or pathway that their identifiers have in BiGG, VMH, KEGG or MetaCyc, so a group may be only a fragment of its pathway.

1. Benzoylsuccinyl-CoA thiolase
   CoA + 4 H+ + O-Succinylbenzoyl-CoA ⇌ Succinyl-CoA + Benzoyl-CoA  (cytosol)

2. Benzaldehyde dehydrogenase, EC 1.2.1.29
   H2O + NAD+ + Benzaldehyde → 2 H+ + NADH + Benzoate  (cytosol)
   Genes: WP_073338810.1

3. Benzoate CoA ligase, EC 6.2.1.25
   ATP + CoA + 4 H+ + Benzoate → AMP + Diphosphate + Benzoyl-CoA  (cytosol)

4. VNDH 2, EC 1.2.1.64
   H2O + NAD+ + 4-Hydroxybenzaldehyde → 4-Hydroxybenzoate + 2 H+ + NADH  (cytosol)
   Genes: WP_073338810.1

Subsystem: Aromatic Compound degradation